Lipoprotein biosynthesis (signal peptide cleavage) in Mycolicibacterium tusciae

Class: Protein modification. Proteins placed by automatic annotation (unreviewed entries).

Other members. Genes: lspA (BST47_01185, A0A1X0K0R7)
